AGORA2 Prevotella shahii JCM 12083: Urea cycle
Organism: Prevotella shahii JCM 12083
3 reactions and 2 genes.
Reactions are grouped by the subsystem they have in other AGORA2 strains.

reaction | equation | compartment | EC | gene rule | PMID
G5SADs: L-Glutamate 5-Semialdehyde Dehydratase (Spontaneous) | L-Glutamate 5-semialdehyde -> 1-Pyrroline-5-carboxylate + Water + proton | cytoplasm | - | - | -
ORNDC: Ornithine Decarboxylase | proton + Ornithine -> Carbon dioxide + Putrescine | cytoplasm | 4.1.1.17 | g.242275.CDS.2471 | -
r0085: 2-Oxoglutaramate Amidohydrolase | 2-oxoglutaramate + Water -> 2-Oxoglutarate + Ammonium | cytoplasm | 3.5.1.111, 3.5.1.3 | g.242275.CDS.2074 | -

Genes: g.242275.CDS.2471, g.242275.CDS.2074